MapMan bin: Coenzyme metabolism > iron-sulfur cluster assembly machinery > mitochondrial ISC system
Species: Dioscorea dumetorum
Database: MapMan bin assignment (PLAZA 5.0)
Identifier: 7.11.2
Parent bin: Coenzyme metabolism > iron-sulfur cluster assembly machinery
Child terms with annotated genes: Coenzyme metabolism > iron-sulfur cluster assembly machinery > mitochondrial ISC system > assembly phase (12); Coenzyme metabolism > iron-sulfur cluster assembly machinery > mitochondrial ISC system > transfer phase (12); Coenzyme metabolism > iron-sulfur cluster assembly machinery > mitochondrial ISC system > export machinery (3)

Coenzyme metabolism > iron-sulfur cluster assembly machinery > mitochondrial ISC system > assembly phase (12):
- DDU800G0008
- DDU222G0001
- DDU756G0013
- DDU693G0426
- DDU565G0174
- DDU244G0026
- DDU027G0038
- DDU613G0232
- DDU565G0396
- DDU539G0094
- DDU095G0014
- DDU314G0273

Coenzyme metabolism > iron-sulfur cluster assembly machinery > mitochondrial ISC system > transfer phase (12):
DDU053G0009 DDU102G0247 DDU109G0002 DDU509G0316 DDU556G0050 DDU565G0347 DDU637G0116 DDU638G0005 DDU640G0028 DDU854G0005 DDU879G0156 DDU879G0309

Coenzyme metabolism > iron-sulfur cluster assembly machinery > mitochondrial ISC system > export machinery (3):
- DDU272G0265
- DDU801G0400
- DDU059G0429
